UMP biosynthesis via de novo pathway in Deinococcus indicus

Class: Pyrimidine metabolism. Proteins placed by automatic annotation (unreviewed entries).

Sub-pathway: (S)-dihydroorotate from bicarbonate
Step 1 of 3: carbamoyl-phosphate synthase (glutamine-hydrolyzing) (EC 6.3.5.5); glutaminase (EC 3.5.1.2). Genes: carA (CBQ26_01365, A0A246BSY1)
  hydrogencarbonate + L-glutamine + 2 ATP + H2O = carbamoyl phosphate + L-glutamate + 2 ADP + phosphate + 2 H(+) [RHEA:18633]
  L-glutamine + H2O = L-glutamate + NH4(+) [RHEA:15889]
Step 1 of 3: carbamoyl-phosphate synthase (glutamine-hydrolyzing) (EC 6.3.5.5); carbamoyl-phosphate synthase (ammonia) (EC 6.3.4.16). Genes: carB (CBQ26_01295, A0A246BSU6)
  hydrogencarbonate + L-glutamine + 2 ATP + H2O = carbamoyl phosphate + L-glutamate + 2 ADP + phosphate + 2 H(+) [RHEA:18633]
  hydrogencarbonate + NH4(+) + 2 ATP = carbamoyl phosphate + 2 ADP + phosphate + 2 H(+) [RHEA:18029]
Step 2 of 3: aspartate carbamoyltransferase (EC 2.1.3.2). Genes: pyrB (CBQ26_02550, A0A246BRM7)
  carbamoyl phosphate + L-aspartate = N-carbamoyl-L-aspartate + phosphate + H(+) [RHEA:20013]
Step 3 of 3: dihydroorotase (EC 3.5.2.3). Genes: pyrC (CBQ26_02555, A0A246BRM5)
  (S)-dihydroorotate + H2O = N-carbamoyl-L-aspartate + H(+) [RHEA:24296]

Sub-pathway: orotate from (S)-dihydroorotate (quinone route)
Step 1 of 1: dihydroorotate dehydrogenase (quinone) (EC 1.3.5.2). Genes: pyrD (CBQ26_15580, A0A246BH52)
  (S)-dihydroorotate + a quinone = orotate + a quinol [RHEA:30187]

Sub-pathway: UMP from orotate
Step 1 of 2: orotate phosphoribosyltransferase (EC 2.4.2.10). Genes: pyrE (CBQ26_15335, A0A246BI28)
  orotidine 5'-phosphate + diphosphate = orotate + 5-phospho-alpha-D-ribose 1-diphosphate [RHEA:10380]
Step 2 of 2: orotidine-5'-phosphate decarboxylase (EC 4.1.1.23). Genes: pyrF (CBQ26_04430, A0A246BPE8)
  orotidine 5'-phosphate + H(+) = UMP + CO2 [RHEA:11596]
